XMP biosynthesis via salvage pathway in Liquorilactobacillus hordei DSM 19519

Class: Purine metabolism. Proteins placed by automatic annotation (unreviewed entries).

Sub-pathway: XMP from xanthine
Step 1 of 1: xanthine phosphoribosyltransferase (EC 2.4.2.22). Genes: xpt (FC92_GL000680, A0A0R1MSV1)
  XMP + diphosphate = xanthine + 5-phospho-alpha-D-ribose 1-diphosphate [RHEA:10800]
